Pathway: Styrene degradation - Pseudorca crassidens (false killer whale)
KEGG pathway pcrs00643
Organism: Pseudorca crassidens (false killer whale)
Derived from the reference map by orthology, which does not show that the pathway is active here.
Only part of this genome's gene assignments is listed here.
Class: Metabolism > Xenobiotics biodegradation and metabolism

Reactions:
* 4-Maleylacetoacetate <=> 4-Fumarylacetoacetate (R03181, EC 5.2.1.2). Catalysed by maleylacetoacetate isomerase: GSTZ1 (137219992).
* 4-Fumarylacetoacetate => Fumarate + Acetoacetate. Acetoacetate + Fumarate <=> 4-Fumarylacetoacetate + H2O (R01364, EC 3.7.1.2). Catalysed by fumarylacetoacetase: FAH (137202882).
